MapMan bin: Secondary metabolism > phenolics > p-coumaroyl-CoA biosynthesis > p-coumarate:CoA ligase (4CL)
Species: Ananas comosus
Database: MapMan bin assignment (PLAZA 5.0)
Identifier: 9.2.1.3
Parent bin: Secondary metabolism > phenolics > p-coumaroyl-CoA biosynthesis

Genes assigned to this bin (1):
- LOC109720819 (probable 4-coumarate--CoA ligase 3)
